Pathway: Viral life cycle - HIV-1 - Klebsiella variicola DSM 15968
KEGG pathway kvq03250
Organism: Klebsiella variicola DSM 15968 (Prokaryotes > Bacteria > Enterobacteria > Klebsiella)
The steps and any description are KEGG's general ones. This genome's genes are matched to them by orthology.
Class: Genetic Information Processing > Information processing in viruses

## Genes
* SP68_12890: peptidylprolyl isomerase [K03767; EC 5.2.1.8]
